maker-scaffold9388-augustus-gene-0.20 targets
Eragrostis tef, PlantRegMap

Method: promoter motif matches that lie in conserved elements or pass the FunTFBS conservation filter

Targets with a functional binding site (FunTFBS) (10):
augustus_masked-scaffold3628-abinit-gene-1.3, maker-scaffold10208-snap-gene-0.45, maker-scaffold1728-augustus-gene-0.38, maker-scaffold2071-snap-gene-1.53, maker-scaffold2703-snap-gene-1.56, maker-scaffold4231-augustus-gene-0.19, maker-scaffold51-snap-gene-1.61, maker-scaffold5471-augustus-gene-1.24, maker-scaffold5973-snap-gene-0.38, maker-scaffold981-augustus-gene-1.35

Targets with a motif in a conserved element (47):
augustus_masked-scaffold1008-abinit-gene-1.3, augustus_masked-scaffold2488-abinit-gene-0.0, augustus_masked-scaffold271-abinit-gene-2.9, augustus_masked-scaffold2717-abinit-gene-1.1, augustus_masked-scaffold2873-abinit-gene-0.10, augustus_masked-scaffold3430-abinit-gene-1.6, augustus_masked-scaffold5482-abinit-gene-1.0, augustus_masked-scaffold590-abinit-gene-0.8, augustus_masked-scaffold6561-abinit-gene-0.0, augustus_masked-scaffold8235-abinit-gene-0.4, maker-scaffold1034-augustus-gene-1.27, maker-scaffold1083-augustus-gene-1.40, maker-scaffold1119-snap-gene-0.43, maker-scaffold11605-snap-gene-0.47, maker-scaffold1456-augustus-gene-2.32, maker-scaffold2355-snap-gene-0.29, maker-scaffold2640-snap-gene-0.52, maker-scaffold2717-augustus-gene-1.18, maker-scaffold2868-snap-gene-1.50, maker-scaffold2958-snap-gene-2.41, maker-scaffold3134-snap-gene-0.35, maker-scaffold324-augustus-gene-0.24, maker-scaffold324-snap-gene-0.36, maker-scaffold3287-augustus-gene-0.31, maker-scaffold3335-augustus-gene-0.19,
maker-scaffold3368-augustus-gene-1.30, maker-scaffold3430-augustus-gene-1.46, maker-scaffold4452-augustus-gene-1.43, maker-scaffold4468-augustus-gene-1.30, maker-scaffold4509-snap-gene-0.32, maker-scaffold4604-snap-gene-1.31, maker-scaffold4837-snap-gene-0.15, maker-scaffold5049-augustus-gene-1.15, maker-scaffold5089-augustus-gene-0.30, maker-scaffold5140-snap-gene-0.30, maker-scaffold5482-snap-gene-1.63, maker-scaffold5681-snap-gene-0.36, maker-scaffold5888-snap-gene-0.22, maker-scaffold5935-augustus-gene-0.18, maker-scaffold7005-augustus-gene-0.34, maker-scaffold7589-snap-gene-0.13, maker-scaffold8213-augustus-gene-0.39, snap_masked-scaffold3562-abinit-gene-0.19, snap_masked-scaffold390-abinit-gene-0.25, snap_masked-scaffold4117-abinit-gene-0.31, snap_masked-scaffold5373-abinit-gene-1.14, snap_masked-scaffold7009-abinit-gene-1.31
